EMBL GEMs Gordonia polyisoprenivorans VH2: Lysine metabolism
Organism: Gordonia polyisoprenivorans VH2
6 reactions and 8 genes.
The model file names no subsystems; reactions are grouped by the subsystem or pathway that their identifiers have in BiGG, VMH, KEGG or MetaCyc, so a group may be only a fragment of its pathway.

1. Lysine oxygenase (LYSMO), EC 1.13.12.2
   L-Lysine + O2 -> CO2 + H+ + H2O + 5-Aminopentanamide  (cytosol)
   Genes: GPOL_RS18845 [WP_014361103_1]

2. APENTAMAH, EC 3.5.1.30
   H2O + 5-Aminopentanamide -> 5-Aminopentanoate + Ammonia  (cytosol)
   Genes: GPOL_RS18840 [WP_014361102_1]

3. 5-aminopentanoate:2-oxoglutarate aminotransferase (APTNAT), EC 2.6.1.48
   2-Oxoglutarate + 5-Aminopentanoate <-> L-Glutamate + 5-Oxopentanoate  (cytosol)
   Genes: GPOL_RS22085 [WP_014361604_1]

4. Glutarate-semialdehyde:NAD+ oxidoreductase (OXPTNDH), EC 1.2.1.20
   H2O + NAD+ + 5-Oxopentanoate -> 2 H+ + NADH + Glutarate  (cytosol)
   Genes: GPOL_RS03780 [WP_004022110_1] or GPOL_RS00465 [WP_014358212_1] or GPOL_RS22095 [WP_014361606_1] or GPOL_RS22420 [WP_014361665_1]

5. Glutaryl-CoA synthetase (GLCOAS), EC 6.2.1.6
   ATP + CoA + Glutarate -> ADP + Phosphate + Glutaryl-CoA  (cytosol)

6. Glutaryl-CoA dehydrogenase (citosol) (GLUTCOADHc), EC 1.3.99.7
   FAD + H+ + Glutaryl-CoA -> Crotonoyl-CoA + CO2 + FADH2  (cytosol)
   Genes: WP_043456746.1

Genes: GPOL_RS18840, GPOL_RS22085, WP_043456746.1, GPOL_RS18845, GPOL_RS03780, GPOL_RS00465, GPOL_RS22095, GPOL_RS22420